L-valine degradation in Sinorhizobium meliloti 1021

Class: Amino-acid degradation. Proteins placed by automatic annotation (unreviewed entries).

Member: 3-hydroxyisobutyrate dehydrogenase (EC 1.1.1.31). Genes: SM_b20751 (Q92TQ7)
  3-hydroxy-2-methylpropanoate + NAD(+) = 2-methyl-3-oxopropanoate + NADH + H(+) [RHEA:17681]
